Sucrose metabolism in Brenneria goodwinii

Class: Glycan biosynthesis. Proteins placed by automatic annotation (unreviewed entries).

Other members. Genes: BN1221_00544 (A0A0G4JQE5), BN1221_01072 (A0A0G4JRW3), BN1221_03976c (A0A0G4K0H9)
